Phosphotransferase system (PTS) - Brevibacillus humidisoli
KEGG pathway bhui02060
Organism: Brevibacillus humidisoli (Prokaryotes > Bacteria > Bacilli > Brevibacillus)
Genes are placed on KEGG's reference pathway by orthology. The organism may not use every step.
Class: Environmental Information Processing > Membrane transport

Interactions and regulation (reference wiring, genes placed by orthology)
  ptsP activates LOK74_03470 [ptsH] group (LOK74_03470 [ptsH], LOK74_06945 [ptsH], LOK74_07650 [ptsH], LOK74_09225 [ptsH], LOK74_21525 [ptsH]) by phosphorylation.
  LOK74_03470 [ptsH] group activates LOK74_21520 [crr], nagE, the complex of celB + LOK74_03450 [celA] + LOK74_03460 [celC], LOK74_17820 [cmtB]/LOK74_17830 [mtlA], the complex of LOK74_07695 [srlE] + LOK74_07700 [srlB] + LOK74_07690 [srlA], the complex of LOK74_07625 [gatB]/LOK74_17690 [gatB] + LOK74_07630 [gatC]/LOK74_17685 [gatC] + LOK74_07620 [gatA]/LOK74_17695 [gatA] and the complex of LOK74_04530 [ulaA]/LOK74_15745 [ulaA] + LOK74_04520 [ulaC] + LOK74_04525 [ulaB]/LOK74_15740 [ulaB] by phosphorylation.
  LOK74_21520 [crr] is linked to D-Glucose 6-phosphate (relation type not given).
  nagE is linked to N-Acetyl-D-glucosamine 6-phosphate (relation type not given).
  LOK74_21520 [crr] is linked to Maltose 6'-phosphate/D-Glucose 6-phosphate (relation type not given).
  LOK74_21520 [crr] is linked to Arbutin 6-phosphate/Salicin 6-phosphate/6-Phospho-beta-D-glucosyl-(1,4)-D-glucose (relation type not given).
  LOK74_21520 [crr] is linked to N-Acetylmuramic acid 6-phosphate (relation type not given).
  LOK74_21520 [crr] is linked to alpha,alpha'-Trehalose 6-phosphate (relation type not given).
  The complex of LOK74_07625 [gatB]/LOK74_17690 [gatB] + LOK74_07630 [gatC]/LOK74_17685 [gatC] + LOK74_07620 [gatA]/LOK74_17695 [gatA] is linked to Galactitol 1-phosphate (relation type not given).
  The complex of LOK74_07695 [srlE] + LOK74_07700 [srlB] + LOK74_07690 [srlA] is linked to Sorbitol 6-phosphate (relation type not given).
  LOK74_17820 [cmtB]/LOK74_17830 [mtlA] is linked to D-Mannitol 1-phosphate (relation type not given).
  The complex of LOK74_04530 [ulaA]/LOK74_15745 [ulaA] + LOK74_04520 [ulaC] + LOK74_04525 [ulaB]/LOK74_15740 [ulaB] is linked to L-Ascorbate 6-phosphate (relation type not given).
  The complex of celB + LOK74_03450 [celA] + LOK74_03460 [celC] is linked to N,N'-Diacetylchitobiose 6'-phosphate/6-Phospho-beta-D-glucosyl-(1,4)-D-glucose (relation type not given).
  LOK74_03470 [ptsH] group activates LOK74_09235 [fruA]/LOK74_09230 [fruB] by phosphorylation.
  D-Glucose is linked to LOK74_21520 [crr] (relation type not given).
  pfkB is linked to beta-D-Fructose 1,6-bisphosphate (relation type not given).
  N-Acetyl-D-glucosamine is linked to nagE (relation type not given).
  Maltose/D-Glucose is linked to LOK74_21520 [crr] (relation type not given).
  Arbutin/Salicin/Cellobiose is linked to LOK74_21520 [crr] (relation type not given).
  alpha,alpha-Trehalose is linked to LOK74_21520 [crr] (relation type not given).
  N-Acetylmuramate is linked to LOK74_21520 [crr] (relation type not given).
  D-Sorbitol is linked to the complex of LOK74_07695 [srlE] + LOK74_07700 [srlB] + LOK74_07690 [srlA] (relation type not given).
  Galactitol is linked to the complex of LOK74_07625 [gatB]/LOK74_17690 [gatB] + LOK74_07630 [gatC]/LOK74_17685 [gatC] + LOK74_07620 [gatA]/LOK74_17695 [gatA] (relation type not given).
  Mannitol is linked to LOK74_17820 [cmtB]/LOK74_17830 [mtlA] (relation type not given).
  Ascorbate is linked to the complex of LOK74_04530 [ulaA]/LOK74_15745 [ulaA] + LOK74_04520 [ulaC] + LOK74_04525 [ulaB]/LOK74_15740 [ulaB] (relation type not given).
  Cellobiose/Chitobiose is linked to the complex of celB + LOK74_03450 [celA] + LOK74_03460 [celC] (relation type not given).

Genes
  ptsP (LOK74_07640): phosphoenolpyruvate--protein phosphotransferase [K08483; EC 2.7.3.9]
  LOK74_03470: HPr family phosphocarrier protein [K02784]
  LOK74_06945: HPr family phosphocarrier protein [K02784]
  LOK74_07650: HPr family phosphocarrier protein [K02784]
  LOK74_09225: HPr family phosphocarrier protein [K02784]
  LOK74_21525: HPr family phosphocarrier protein [K02784]
  LOK74_21520: PTS glucose transporter subunit IIA [K02777; EC 2.7.1.-]
  nagE (LOK74_21530): N-acetylglucosamine-specific PTS transporter subunit IIBC [K02804; EC 2.7.1.193]
  LOK74_17820: PTS sugar transporter subunit IIA [K02798; EC 2.7.1.197]
  LOK74_17830: PTS mannitol transporter subunit IICB [K02800; EC 2.7.1.197]
  LOK74_03460: PTS lactose/cellobiose transporter subunit IIA [K02759; EC 2.7.1.196, 2.7.1.205]
  LOK74_03450: PTS sugar transporter subunit IIB [K02760; EC 2.7.1.196, 2.7.1.205]
  celB (LOK74_03455): PTS cellobiose transporter subunit IIC [K02761]
  LOK74_07700: PTS glucitol/sorbitol transporter subunit IIA [K02781; EC 2.7.1.198]
  LOK74_07695: PTS glucitol/sorbitol transporter subunit IIB [K02782; EC 2.7.1.198]
  LOK74_07690: PTS glucitol/sorbitol transporter subunit IIC [K02783]
  LOK74_07620: PTS sugar transporter subunit IIA [K02773; EC 2.7.1.200]
  LOK74_17695: PTS sugar transporter subunit IIA [K02773; EC 2.7.1.200]
  LOK74_07625: PTS sugar transporter subunit IIB [K02774; EC 2.7.1.200]
  LOK74_17690: PTS sugar transporter subunit IIB [K02774; EC 2.7.1.200]
  LOK74_07630: PTS galactitol transporter subunit IIC [K02775]
  LOK74_17685: PTS galactitol transporter subunit IIC [K02775]
  LOK74_04520: PTS sugar transporter subunit IIA [K02821; EC 2.7.1.194]
  LOK74_04525: PTS sugar transporter subunit IIB [K02822; EC 2.7.1.194]
  LOK74_15740: PTS sugar transporter subunit IIB [K02822; EC 2.7.1.194]
  LOK74_04530: PTS ascorbate transporter subunit IIC [K03475]
  LOK74_15745: PTS ascorbate transporter subunit IIC [K03475]
  LOK74_09235: fructose-specific PTS transporter subunit EIIC [K02770; EC 2.7.1.202]
  LOK74_09230: fructose PTS transporter subunit IIA [K02768; EC 2.7.1.202]
  pfkB (LOK74_09240): 1-phosphofructokinase [K00882; EC 2.7.1.56]
